L-proline biosynthesis in Aureimonas phyllosphaerae

Class: Amino-acid biosynthesis. Proteins placed by automatic annotation (unreviewed entries).

Sub-pathway: L-glutamate 5-semialdehyde from L-glutamate
Step 1 of 2: glutamate 5-kinase (EC 2.7.2.11). Genes: proB (GGR05_000199, A0A7W6BLA2)
  L-glutamate + ATP = L-glutamyl 5-phosphate + ADP [RHEA:14877]
Step 2 of 2: glutamate-5-semialdehyde dehydrogenase (EC 1.2.1.41). Genes: proA (GGR05_000198, A0A7W6BNN0)
  L-glutamate 5-semialdehyde + phosphate + NADP(+) = L-glutamyl 5-phosphate + NADPH + H(+) [RHEA:19541]

Sub-pathway: L-proline from L-glutamate 5-semialdehyde
Step 1 of 1: pyrroline-5-carboxylate reductase (EC 1.5.1.2). Genes: proC (GGR05_001939, A0A7W6BT10)
  L-proline + NADP(+) = (S)-1-pyrroline-5-carboxylate + NADPH + 2 H(+) [RHEA:14109]
  L-proline + NAD(+) = (S)-1-pyrroline-5-carboxylate + NADH + 2 H(+) [RHEA:14105]
